MapMan bin: Vesicle trafficking > post-Golgi trafficking > clathrin coated vesicle (CCV) machinery > clathrin triskelion structure > light chain
Species: Lolium perenne
Database: MapMan bin assignment (PLAZA 5.0)
Identifier: 22.3.1.1.2
Parent bin: Vesicle trafficking > post-Golgi trafficking > clathrin coated vesicle (CCV) machinery > clathrin triskelion structure

Genes assigned to this bin (3):
- V3.Lp_chr2_0G8986
- V3.Lp_chr1_0G3980
- V3.Lp_chr4_0G6718
